One subsystem of AGORA2 Pediococcus acidilactici ERR2221299, a genome-scale metabolic model of Pediococcus acidilactici ERR2221299, version 2.01: 91 reactions and 6 genes.
Reactions are grouped by the subsystem they have in other AGORA2 strains.

- 2-methylpropionyl-ACP,isobutyryl-ACP + H+ + Malonyl-[acyl-carrier protein] -> 4-methyl-3-oxo-pentanoyl-ACP + acyl carrier protein + CO2 in the cytoplasm. 2-methylpropionyl-ACPmalonyl-[acyl-carrier-protein] C-acyltransferase (decarboxylating) (EC 2.3.1.41), encoded by ERR2221299.contigs.RAST.CDS.1477 and (ERR2221299.contigs.RAST.CDS.1473 or ERR2221299.contigs.RAST.CDS.755).
- 4-methyl-3-oxo-pentanoyl-ACP + H+ + NADPH <-> 4-methyl-3-hydroxy-pentanoyl-ACP + NADP+ in the cytoplasm. 4-methyl-3-oxo-pentanoyl-ACPNADP+ oxidoreductase (EC 1.1.1.100), encoded by ERR2221299.contigs.RAST.CDS.1535 or ERR2221299.contigs.RAST.CDS.1476.
- 3-methylbutanoyl-ACP,isovaleryl-ACP + H+ + Malonyl-[acyl-carrier protein] -> 5-methyl-3-oxo-hexanoyl-ACP + acyl carrier protein + CO2 in the cytoplasm. 3-methylbutanoyl-ACPmalonyl-[acyl-carrier-protein] C-acyltransferase (decarboxylating) (EC 2.3.1.41), encoded by (ERR2221299.contigs.RAST.CDS.1473 or ERR2221299.contigs.RAST.CDS.755) and ERR2221299.contigs.RAST.CDS.1477.
- 5-methyl-3-oxo-hexanoyl-ACP + H+ + NADPH <-> 5-methyl-3-hydroxy-hexanoyl-ACP + NADP+ in the cytoplasm. 5-methyl-3-oxo-hexanoyl-ACPNADP+ oxidoreductase (EC 1.1.1.100), encoded by ERR2221299.contigs.RAST.CDS.1535 or ERR2221299.contigs.RAST.CDS.1476.
- 5-methyl-3-hydroxy-hexanoyl-ACP -> 5-methyl-trans-hex-2-enoyl-ACP + H2O in the cytoplasm. 5-methyl-3-hydroxy-hexanoyl-ACP hydro-lyase (EC 4.2.1.59), no gene assigned.
- 5-methyl-trans-hex-2-enoyl-ACP + H+ + NADH -> 5-methyl-hexanoyl-ACP + NAD+ in the cytoplasm. 5-methyl-trans-hex-2-enoyl-ACPNAD+ oxidoreductase (A-specific) (EC 1.3.1.9), encoded by ERR2221299.contigs.RAST.CDS.1483.
- 5-methyl-hexanoyl-ACP + H+ + Malonyl-[acyl-carrier protein] -> 7-methyl-3-oxo-octanoyl-ACP + acyl carrier protein + CO2 in the cytoplasm. 5-methyl-hexanoyl-ACPmalonyl-[acyl-carrier-protein] C-acyltransferase (decarboxylating) (EC 2.3.1.41), encoded by (ERR2221299.contigs.RAST.CDS.755 or ERR2221299.contigs.RAST.CDS.1473) and ERR2221299.contigs.RAST.CDS.1477.
- 7-methyl-3-oxo-octanoyl-ACP + H+ + NADPH <-> 7-methyl-3-hydroxy-octanoyl-ACP + NADP+ in the cytoplasm. 7-methyl-3-oxo-octanoyl-ACPNADP+ oxidoreductase (EC 1.1.1.100), encoded by ERR2221299.contigs.RAST.CDS.1476 or ERR2221299.contigs.RAST.CDS.1535.
- 7-methyl-3-hydroxy-octanoyl-ACP -> 7-methyl-trans-oct-2-enoyl-ACP + H2O in the cytoplasm. 7-methyl-3-hydroxy-octanoyl-ACP hydro-lyase (EC 4.2.1.59), no gene assigned.
- 7-methyl-trans-oct-2-enoyl-ACP + H+ + NADH -> 7-methyl-octanoyl-ACP + NAD+ in the cytoplasm. 7-methyl-trans-oct-2-enoyl-ACPNAD+ oxidoreductase (A-specific) (EC 1.3.1.9), encoded by ERR2221299.contigs.RAST.CDS.1483.
- 7-methyl-octanoyl-ACP + H+ + Malonyl-[acyl-carrier protein] -> 9-methyl-3-oxo-decanoyl-ACP + acyl carrier protein + CO2 in the cytoplasm. 7-methyl-octanoyl-ACPmalonyl-[acyl-carrier-protein] C-acyltransferase (decarboxylating) (EC 2.3.1.41), encoded by (ERR2221299.contigs.RAST.CDS.1473 or ERR2221299.contigs.RAST.CDS.755) and ERR2221299.contigs.RAST.CDS.1477.
- 9-methyl-3-oxo-decanoyl-ACP + H+ + NADPH <-> 9-methyl-3-hydroxy-decanoyl-ACP + NADP+ in the cytoplasm. 9-methyl-3-oxo-decanoyl-ACPNADP+ oxidoreductase (EC 1.1.1.100), encoded by ERR2221299.contigs.RAST.CDS.1476 or ERR2221299.contigs.RAST.CDS.1535.
- 9-methyl-3-hydroxy-decanoyl-ACP -> 9-methyl-trans-dec-2-enoyl-ACP + H2O in the cytoplasm. 9-methyl-3-hydroxy-decanoyl-ACP hydro-lyase (EC 4.2.1.59), no gene assigned.
- 9-methyl-trans-dec-2-enoyl-ACP + H+ + NADH -> 9-methyl-decanoyl-ACP + NAD+ in the cytoplasm. 9-methyl-trans-dec-2-enoyl-ACPNAD+ oxidoreductase (A-specific) (EC 1.3.1.9), encoded by ERR2221299.contigs.RAST.CDS.1483.
- 9-methyl-decanoyl-ACP + H+ + Malonyl-[acyl-carrier protein] -> 11-methyl-3-oxo-dodecanoyl-ACP + acyl carrier protein + CO2 in the cytoplasm. 9-methyl-decanoyl-ACPmalonyl-[acyl-carrier-protein] C-acyltransferase (decarboxylating) (EC 2.3.1.41), encoded by (ERR2221299.contigs.RAST.CDS.1473 or ERR2221299.contigs.RAST.CDS.755) and ERR2221299.contigs.RAST.CDS.1477.
- 11-methyl-3-oxo-dodecanoyl-ACP + H+ + NADPH <-> 11-methyl-3-hydroxy-dodecanoyl-ACP + NADP+ in the cytoplasm. 11-methyl-3-oxo-dodecanoyl-ACPNADP+ oxidoreductase (EC 1.1.1.100), encoded by ERR2221299.contigs.RAST.CDS.1476 or ERR2221299.contigs.RAST.CDS.1535.
- 11-methyl-3-hydroxy-dodecanoyl-ACP -> 11-methyl-trans-dodec-2-enoyl-ACP + H2O in the cytoplasm. 11-methyl-3-hydroxy-dodecanoyl-ACP hydro-lyase (EC 4.2.1.59), no gene assigned.
- 11-methyl-trans-dodec-2-enoyl-ACP + H+ + NADH -> 11-methyl-dodecanoyl-ACP + NAD+ in the cytoplasm. 11-methyl-trans-dodec-2-enoyl-ACPNAD+ oxidoreductase (A-specific) (EC 1.3.1.9), encoded by ERR2221299.contigs.RAST.CDS.1483.
- 11-methyl-dodecanoyl-ACP + H+ + Malonyl-[acyl-carrier protein] -> 13-methyl-3-oxo-tetra-decanoyl-ACP + acyl carrier protein + CO2 in the cytoplasm. 11-methyl-dodecanoyl-ACPmalonyl-[acyl-carrier-protein] C-acyltransferase (decarboxylating) (EC 2.3.1.41), encoded by (ERR2221299.contigs.RAST.CDS.1473 or ERR2221299.contigs.RAST.CDS.755) and ERR2221299.contigs.RAST.CDS.1477.
- 13-methyl-3-oxo-tetra-decanoyl-ACP + H+ + NADPH <-> 13-methyl-3-hydroxy-tetra-decanoyl-ACP + NADP+ in the cytoplasm. 13-methyl-3-oxo-tetra-decanoyl-ACPNADP+ oxidoreductase (EC 1.1.1.100), encoded by ERR2221299.contigs.RAST.CDS.1476 or ERR2221299.contigs.RAST.CDS.1535.
- 13-methyl-3-hydroxy-tetra-decanoyl-ACP -> 13-methyl-trans-tetra-dec-2-enoyl-ACP + H2O in the cytoplasm. 13-methyl-3-hydroxy-tetra-decanoyl-ACP hydro-lyase (EC 4.2.1.59), no gene assigned.
- 13-methyl-trans-tetra-dec-2-enoyl-ACP + H+ + NADH -> 13-methyl-tetra-decanoyl-ACP + NAD+ in the cytoplasm. 13-methyl-trans-tetra-dec-2-enoyl-ACPNAD+ oxidoreductase (A-specific) (EC 1.3.1.9), encoded by ERR2221299.contigs.RAST.CDS.1483.
- 13-methyl-tetra-decanoyl-ACP + H+ + Malonyl-[acyl-carrier protein] -> 15-methyl-3-oxo-hexa-decanoyl-ACP + acyl carrier protein + CO2 in the cytoplasm. 13-methyl-tetra-decanoyl-ACPmalonyl-[acyl-carrier-protein] C-acyltransferase (decarboxylating) (EC 2.3.1.41), encoded by (ERR2221299.contigs.RAST.CDS.1473 or ERR2221299.contigs.RAST.CDS.755) and ERR2221299.contigs.RAST.CDS.1477.
- 15-methyl-3-oxo-hexa-decanoyl-ACP + H+ + NADPH <-> 15-methyl-3-hydroxy-hexa-decanoyl-ACP + NADP+ in the cytoplasm. 15-methyl-3-oxo-hexa-decanoyl-ACPNADP+ oxidoreductase (EC 1.1.1.100), encoded by ERR2221299.contigs.RAST.CDS.1535 or ERR2221299.contigs.RAST.CDS.1476.
- 15-methyl-3-hydroxy-hexa-decanoyl-ACP -> 15-methyl-trans-hexa-dec-2-enoyl-ACP + H2O in the cytoplasm. 15-methyl-3-hydroxy-hexa-decanoyl-ACP hydro-lyase (EC 4.2.1.59), no gene assigned.
- 15-methyl-trans-hexa-dec-2-enoyl-ACP + H+ + NADH -> 15-methyl-hexa-decanoyl-ACP + NAD+ in the cytoplasm. 15-methyl-trans-hexa-dec-2-enoyl-ACPNAD+ oxidoreductase (A-specific) (EC 1.3.1.9), encoded by ERR2221299.contigs.RAST.CDS.1483.
- 2-methylbutanoyl-ACP,2-methylbutyryl-ACP + H+ + Malonyl-[acyl-carrier protein] -> 4-methyl-3-oxo-hexanoyl-ACP + acyl carrier protein + CO2 in the cytoplasm. 4-methyl-3-oxo-hexanoyl-ACPmalonyl-[acyl-carrier-protein] C-acyltransferase (decarboxylating) (EC 2.3.1.41), encoded by (ERR2221299.contigs.RAST.CDS.1473 or ERR2221299.contigs.RAST.CDS.755) and ERR2221299.contigs.RAST.CDS.1477.
- 4-methyl-3-oxo-hexanoyl-ACP + H+ + NADPH <-> 4-methyl-3-hydroxy-hexanoyl-ACP + NADP+ in the cytoplasm. 4-methyl-3-oxo-hexanoyl-ACPNADP+ oxidoreductase (EC 1.1.1.100), encoded by ERR2221299.contigs.RAST.CDS.1476 or ERR2221299.contigs.RAST.CDS.1535.
- 4-methyl-3-hydroxy-hexanoyl-ACP -> 4-methyl-trans-hex-2-enoyl-ACP + H2O in the cytoplasm. 4-methyl-3-hydroxy-hexanoyl-ACP hydro-lyase (EC 4.2.1.59), no gene assigned.
- 4-methyl-trans-hex-2-enoyl-ACP + H+ + NADH -> 4-methyl-hexanoyl-ACP + NAD+ in the cytoplasm. 4-methyl-trans-hex-2-enoyl-ACPNAD+ oxidoreductase (A-specific) (EC 1.3.1.9), encoded by ERR2221299.contigs.RAST.CDS.1483.
- 4-methyl-hexanoyl-ACP + H+ + Malonyl-[acyl-carrier protein] -> 6-methyl-3-oxo-octanoyl-ACP + acyl carrier protein + CO2 in the cytoplasm. 4-methyl-hexanoyl-ACPmalonyl-[acyl-carrier-protein] C-acyltransferase (decarboxylating) (EC 2.3.1.41), encoded by (ERR2221299.contigs.RAST.CDS.755 or ERR2221299.contigs.RAST.CDS.1473) and ERR2221299.contigs.RAST.CDS.1477.
- 6-methyl-3-oxo-octanoyl-ACP + H+ + NADPH <-> 6-methyl-3-hydroxy-octanoyl-ACP + NADP+ in the cytoplasm. 6-methyl-3-oxo-octanoyl-ACPNADP+ oxidoreductase (EC 1.1.1.100), encoded by ERR2221299.contigs.RAST.CDS.1535 or ERR2221299.contigs.RAST.CDS.1476.
- 6-methyl-3-hydroxy-octanoyl-ACP -> 6-methyl-trans-oct-2-enoyl-ACP + H2O in the cytoplasm. 6-methyl-3-hydroxy-octanoyl-ACP hydro-lyase (EC 4.2.1.59), no gene assigned.
- 6-methyl-trans-oct-2-enoyl-ACP + H+ + NADH -> 6-methyl-octanoyl-ACP + NAD+ in the cytoplasm. 6-methyl-trans-oct-2-enoyl-ACPNAD+ oxidoreductase (A-specific) (EC 1.3.1.9), encoded by ERR2221299.contigs.RAST.CDS.1483.
- 6-methyl-octanoyl-ACP + H+ + Malonyl-[acyl-carrier protein] -> 8-methyl-3-oxo-decanoyl-ACP + acyl carrier protein + CO2 in the cytoplasm. 6-methyl-octanoyl-ACPmalonyl-[acyl-carrier-protein] C-acyltransferase (decarboxylating) (EC 2.3.1.41), encoded by (ERR2221299.contigs.RAST.CDS.1473 or ERR2221299.contigs.RAST.CDS.755) and ERR2221299.contigs.RAST.CDS.1477.
- 8-methyl-3-oxo-decanoyl-ACP + H+ + NADPH <-> 8-methyl-3-hydroxy-decanoyl-ACP + NADP+ in the cytoplasm. 8-methyl-3-oxo-decanoyl-ACPNADP+ oxidoreductase (EC 1.1.1.100), encoded by ERR2221299.contigs.RAST.CDS.1535 or ERR2221299.contigs.RAST.CDS.1476.
- 8-methyl-3-hydroxy-decanoyl-ACP -> 8-methyl-trans-dec-2-enoyl-ACP + H2O in the cytoplasm. 8-methyl-3-hydroxy-decanoyl-ACP hydro-lyase (EC 4.2.1.59), no gene assigned.
- 8-methyl-trans-dec-2-enoyl-ACP + H+ + NADH -> 8-methyl-decanoyl-ACP + NAD+ in the cytoplasm. 8-methyl-trans-dec-2-enoyl-ACPNAD+ oxidoreductase (A-specific) (EC 1.3.1.9), encoded by ERR2221299.contigs.RAST.CDS.1483.
- 8-methyl-decanoyl-ACP + H+ + Malonyl-[acyl-carrier protein] -> 10-methyl-3-oxo-dodecanoyl-ACP + acyl carrier protein + CO2 in the cytoplasm. 8-methyl-decanoyl-ACPmalonyl-[acyl-carrier-protein] C-acyltransferase (decarboxylating) (EC 2.3.1.41), encoded by (ERR2221299.contigs.RAST.CDS.755 or ERR2221299.contigs.RAST.CDS.1473) and ERR2221299.contigs.RAST.CDS.1477.
- 10-methyl-3-oxo-dodecanoyl-ACP + H+ + NADPH <-> 10-methyl-3-hydroxy-dodecanoyl-ACP + NADP+ in the cytoplasm. 10-methyl-3-oxo-dodecanoyl-ACPNADP+ oxidoreductase (EC 1.1.1.100), encoded by ERR2221299.contigs.RAST.CDS.1476 or ERR2221299.contigs.RAST.CDS.1535.
- 10-methyl-3-hydroxy-dodecanoyl-ACP -> 10-methyl-trans-dodec-2-enoyl-ACP + H2O in the cytoplasm. 10-methyl-3-hydroxy-dodecanoyl-ACP hydro-lyase (EC 4.2.1.59), no gene assigned.
- 10-methyl-trans-dodec-2-enoyl-ACP + H+ + NADH -> 10-methyl-dodecanoyl-ACP + NAD+ in the cytoplasm. 10-methyl-trans-dodec-2-enoyl-ACPNAD+ oxidoreductase (A-specific) (EC 1.3.1.9), encoded by ERR2221299.contigs.RAST.CDS.1483.
- 10-methyl-dodecanoyl-ACP + H+ + Malonyl-[acyl-carrier protein] -> 12-methyl-3-oxo-tetra-decanoyl-ACP + acyl carrier protein + CO2 in the cytoplasm. 10-methyl-dodecanoyl-ACPmalonyl-[acyl-carrier-protein] C-acyltransferase (decarboxylating) (EC 2.3.1.41), encoded by (ERR2221299.contigs.RAST.CDS.755 or ERR2221299.contigs.RAST.CDS.1473) and ERR2221299.contigs.RAST.CDS.1477.
- 12-methyl-3-oxo-tetra-decanoyl-ACP + H+ + NADPH <-> 12-methyl-3-hydroxy-tetra-decanoyl-ACP + NADP+ in the cytoplasm. 12-methyl-3-oxo-tetra-decanoyl-ACPNADP+ oxidoreductase (EC 1.1.1.100), encoded by ERR2221299.contigs.RAST.CDS.1535 or ERR2221299.contigs.RAST.CDS.1476.
- 12-methyl-3-hydroxy-tetra-decanoyl-ACP -> 12-methyl-trans-tetra-dec-2-enoyl-ACP + H2O in the cytoplasm. 12-methyl-3-hydroxy-tetra-decanoyl-ACP hydro-lyase (EC 4.2.1.59), no gene assigned.
- 12-methyl-trans-tetra-dec-2-enoyl-ACP + H+ + NADH -> 12-methyl-tetra-decanoyl-ACP + NAD+ in the cytoplasm. 12-methyl-trans-tetra-dec-2-enoyl-ACPNAD+ oxidoreductase (A-specific) (EC 1.3.1.9), encoded by ERR2221299.contigs.RAST.CDS.1483.
- 12-methyl-tetra-decanoyl-ACP + H+ + Malonyl-[acyl-carrier protein] -> 14-methyl-3-oxo-hexa-decanoyl-ACP + acyl carrier protein + CO2 in the cytoplasm. 12-methyl-tetra-decanoyl-ACPmalonyl-[acyl-carrier-protein] C-acyltransferase (decarboxylating) (EC 2.3.1.41), encoded by ERR2221299.contigs.RAST.CDS.1477 and (ERR2221299.contigs.RAST.CDS.1473 or ERR2221299.contigs.RAST.CDS.755).
- 14-methyl-3-oxo-hexa-decanoyl-ACP + H+ + NADPH <-> 14-methyl-3-hydroxy-hexa-decanoyl-ACP + NADP+ in the cytoplasm. 14-methyl-3-oxo-hexa-decanoyl-ACPNADP+ oxidoreductase (EC 1.1.1.100), encoded by ERR2221299.contigs.RAST.CDS.1476 or ERR2221299.contigs.RAST.CDS.1535.
- 14-methyl-3-hydroxy-hexa-decanoyl-ACP -> 14-methyl-trans-hexa-dec-2-enoyl-ACP + H2O in the cytoplasm. 14-methyl-3-hydroxy-hexa-decanoyl-ACP hydro-lyase (EC 4.2.1.59), no gene assigned.
- 14-methyl-trans-hexa-dec-2-enoyl-ACP + H+ + NADH -> 14-methyl-hexa-decanoyl-ACP + NAD+ in the cytoplasm. 14-methyl-trans-hexa-dec-2-enoyl-ACPNAD+ oxidoreductase (A-specific) (EC 1.3.1.9), encoded by ERR2221299.contigs.RAST.CDS.1483.
- H+ + NADH + trans-Dec-2-enoyl-[acyl-carrier protein] -> Decanoyl-ACP (n-C10:0ACP) + NAD+ in the cytoplasm. enoyl-[acyl-carrier-protein] reductase (NADH) (n-C10:0) (EC 1.3.1.9), encoded by ERR2221299.contigs.RAST.CDS.1483.
- Decanoyl-ACP (n-C10:0ACP) + H+ + Malonyl-[acyl-carrier protein] -> 3-Oxododecanoyl-[acyl-carrier protein] + acyl carrier protein + CO2 in the cytoplasm. 3-oxoacyl-[acyl-carrier-protein] synthase (n-C12:0) (EC 2.3.1.41), encoded by (ERR2221299.contigs.RAST.CDS.1473 or ERR2221299.contigs.RAST.CDS.755) and ERR2221299.contigs.RAST.CDS.1477.
- 3-Oxododecanoyl-[acyl-carrier protein] + H+ + NADPH <-> (R)-3-Hydroxydodecanoyl-[acyl-carrier protein] + NADP+ in the cytoplasm. 3-oxoacyl-[acyl-carrier-protein] reductase (n-C12:0) (EC 1.1.1.100), encoded by ERR2221299.contigs.RAST.CDS.1476 or ERR2221299.contigs.RAST.CDS.1535.
- 10-methyl-trans-undec-2-enoyl-ACP + H+ + NADH -> 10-methyl-undecanoyl-ACP + NAD+ in the cytoplasm. 10-methyl-trans-undec-2-enoyl-ACPNAD+ oxidoreductase (A-specific) (EC 1.3.1.9), encoded by ERR2221299.contigs.RAST.CDS.1483.
- 10-methyl-undecanoyl-ACP + H+ + Malonyl-[acyl-carrier protein] -> 12-methyl-3-oxo-tridecanoyl-ACP + acyl carrier protein + CO2 in the cytoplasm. 10-methyl-undecanoyl-ACPmalonyl-[acyl-carrier-protein] C-acyltransferase (decarboxylating) (EC 2.3.1.41), encoded by (ERR2221299.contigs.RAST.CDS.1473 or ERR2221299.contigs.RAST.CDS.755) and ERR2221299.contigs.RAST.CDS.1477.
- 12-methyl-3-oxo-tridecanoyl-ACP + H+ + NADPH <-> 12-methyl-3-hydroxy-tridecanoyl-ACP + NADP+ in the cytoplasm. 12-methyl-3-oxo-tridecanoyl-ACPNADP+ oxidoreductase (EC 1.1.1.100), encoded by ERR2221299.contigs.RAST.CDS.1535 or ERR2221299.contigs.RAST.CDS.1476.
- H+ + NADH + trans-Dodec-2-enoyl-[acyl-carrier protein] -> Dodecanoyl-ACP (n-C12:0ACP) + NAD+ in the cytoplasm. enoyl-[acyl-carrier-protein] reductase (NADH) (n-C12:0) (EC 1.3.1.9), encoded by ERR2221299.contigs.RAST.CDS.1483.
- Dodecanoyl-ACP (n-C12:0ACP) + H+ + Malonyl-[acyl-carrier protein] -> 3-Oxotetradecanoyl-[acyl-carrier protein] + acyl carrier protein + CO2 in the cytoplasm. 3-oxoacyl-[acyl-carrier-protein] synthase (n-C14:0) (EC 2.3.1.41), encoded by ERR2221299.contigs.RAST.CDS.1477 and (ERR2221299.contigs.RAST.CDS.1473 or ERR2221299.contigs.RAST.CDS.755).
- 3-Oxotetradecanoyl-[acyl-carrier protein] + H+ + NADPH <-> (R)-3-Hydroxytetradecanoyl-[acyl-carrier protein] + NADP+ in the cytoplasm. 3-oxoacyl-[acyl-carrier-protein] reductase (n-C14:0) (EC 1.1.1.100), encoded by ERR2221299.contigs.RAST.CDS.1476 or ERR2221299.contigs.RAST.CDS.1535.
- 12-methyl-trans-tridec-2-enoyl-ACP + H+ + NADH -> 12-methyl-tridecanoyl-ACP + NAD+ in the cytoplasm. 12-methyl-trans-tridec-2-enoyl-ACPNAD+ oxidoreductase (A-specific) (EC 1.3.1.9), encoded by ERR2221299.contigs.RAST.CDS.1483.
- 12-methyl-tridecanoyl-ACP + H+ + Malonyl-[acyl-carrier protein] -> 14-methyl-3-oxo-pentadecanoyl-ACP + acyl carrier protein + CO2 in the cytoplasm. 12-methyl-tridecanoyl-ACPmalonyl-[acyl-carrier-protein] C-acyltransferase (decarboxylating) (EC 2.3.1.41), encoded by ERR2221299.contigs.RAST.CDS.1477 and (ERR2221299.contigs.RAST.CDS.1473 or ERR2221299.contigs.RAST.CDS.755).
- 14-methyl-3-oxo-pentadecanoyl-ACP + H+ + NADPH <-> 14-methyl-3-hydroxy-pentadecanoyl-ACP + NADP+ in the cytoplasm. 14-methyl-3-oxo-pentadecanoyl-ACPNADP+ oxidoreductase (EC 1.1.1.100), encoded by ERR2221299.contigs.RAST.CDS.1476 or ERR2221299.contigs.RAST.CDS.1535.
- H+ + NADH + trans-Tetradec-2-enoyl-[acyl-carrier protein] -> Myristoyl-ACP (n-C14:0ACP) + NAD+ in the cytoplasm. enoyl-[acyl-carrier-protein] reductase (NADH) (n-C14:0) (EC 1.3.1.9), encoded by ERR2221299.contigs.RAST.CDS.1483.
- H+ + Malonyl-[acyl-carrier protein] + Myristoyl-ACP (n-C14:0ACP) -> 3-Oxohexadecanoyl-[acyl-carrier protein] + acyl carrier protein + CO2 in the cytoplasm. 3-oxoacyl-[acyl-carrier-protein] synthase (n-C16:0) (EC 2.3.1.41), encoded by ERR2221299.contigs.RAST.CDS.1477 and (ERR2221299.contigs.RAST.CDS.755 or ERR2221299.contigs.RAST.CDS.1473).
- 3-Oxohexadecanoyl-[acyl-carrier protein] + H+ + NADPH <-> R-3-hydroxypalmitoyl-[acyl-carrier protein] + NADP+ in the cytoplasm. 3-oxoacyl-[acyl-carrier-protein] reductase (n-C16:0) (EC 1.1.1.100), encoded by ERR2221299.contigs.RAST.CDS.1476 or ERR2221299.contigs.RAST.CDS.1535.
- 14-methyl-trans-pentadec-2-enoyl-ACP + H+ + NADH -> 14-methyl-pentadecanoyl-ACP + NAD+ in the cytoplasm. 14-methyl-trans-pentadec-2-enoyl-ACPNAD+ oxidoreductase (A-specific) (EC 1.3.1.9), encoded by ERR2221299.contigs.RAST.CDS.1483.
- H+ + NADH + trans-Hexadec-2-enoyl-[acyl-carrier protein] -> NAD+ + Palmitoyl-ACP (n-C16:0ACP) in the cytoplasm. enoyl-[acyl-carrier-protein] reductase (NADH) (n-C16:0) (EC 1.3.1.9), encoded by ERR2221299.contigs.RAST.CDS.1483.
- H+ + Malonyl-[acyl-carrier protein] + Palmitoyl-ACP (n-C16:0ACP) -> 3-Oxooctadecanoyl-[acyl-carrier protein] + acyl carrier protein + CO2 in the cytoplasm. 3-oxoacyl-[acyl-carrier-protein] synthase (n-C18:0) (EC 2.3.1.41), encoded by (ERR2221299.contigs.RAST.CDS.1473 or ERR2221299.contigs.RAST.CDS.755) and ERR2221299.contigs.RAST.CDS.1477.
- 3-Oxooctadecanoyl-[acyl-carrier protein] + H+ + NADPH <-> (R)-3-Hydroxyoctadecanoyl-[acyl-carrier protein] + NADP+ in the cytoplasm. 3-oxoacyl-[acyl-carrier-protein] reductase (n-C18:0) (EC 1.1.1.100), encoded by ERR2221299.contigs.RAST.CDS.1476 or ERR2221299.contigs.RAST.CDS.1535.
- H+ + NADH + trans-octadec-2-enoyl-[acyl-carrier protein] -> NAD+ + Octadecanoyl-ACP (n-C18:0ACP) in the cytoplasm. enoyl-[acyl-carrier-protein] reductase (NADH) (n-C18:0) (EC 1.3.1.9), encoded by ERR2221299.contigs.RAST.CDS.1483.
- But-2-enoyl-[acyl-carrier protein] + H+ + NADH -> Butyryl-ACP (n-C4:0ACP) + NAD+ in the cytoplasm. enoyl-[acyl-carrier-protein] reductase (NADH) (n-C4:0) (EC 1.3.1.9), encoded by ERR2221299.contigs.RAST.CDS.1483.
- Butyryl-ACP (n-C4:0ACP) + H+ + Malonyl-[acyl-carrier protein] -> 3-Oxohexanoyl-[acyl-carrier protein] + acyl carrier protein + CO2 in the cytoplasm. 3-oxoacyl-[acyl-carrier-protein] synthase (n-C6:0) (EC 2.3.1.41), encoded by (ERR2221299.contigs.RAST.CDS.755 or ERR2221299.contigs.RAST.CDS.1473) and ERR2221299.contigs.RAST.CDS.1477.
- 3-Oxohexanoyl-[acyl-carrier protein] + H+ + NADPH <-> (R)-3-Hydroxyhexanoyl-[acyl-carrier protein] + NADP+ in the cytoplasm. 3-oxoacyl-[acyl-carrier-protein] reductase (n-C6:0) (EC 1.1.1.100), encoded by ERR2221299.contigs.RAST.CDS.1476 or ERR2221299.contigs.RAST.CDS.1535.
- 4-methyl-trans-pent-2-enoyl-ACP + H+ + NADH -> 4-methyl-pentanoyl-ACP + NAD+ in the cytoplasm. 4-methyl-trans-pent-2-enoyl-ACPNAD+ oxidoreductase (A-specific) (EC 1.3.1.9), encoded by ERR2221299.contigs.RAST.CDS.1483.
- 4-methyl-pentanoyl-ACP + H+ + Malonyl-[acyl-carrier protein] -> 6-methyl-3-oxo-heptanoyl-ACP + acyl carrier protein + CO2 in the cytoplasm. 4-methyl-pentanoyl-ACPmalonyl-[acyl-carrier-protein] C-acyltransferase (decarboxylating) (EC 2.3.1.41), encoded by (ERR2221299.contigs.RAST.CDS.1473 or ERR2221299.contigs.RAST.CDS.755) and ERR2221299.contigs.RAST.CDS.1477.
- 6-methyl-3-oxo-heptanoyl-ACP + H+ + NADPH <-> 6-methyl-3-hydroxy-heptanoyl-ACP + NADP+ in the cytoplasm. 6-methyl-3-oxo-heptanoyl-ACPNADP+ oxidoreductase (EC 1.1.1.100), encoded by ERR2221299.contigs.RAST.CDS.1535 or ERR2221299.contigs.RAST.CDS.1476.
- H+ + NADH + trans-Hex-2-enoyl-[acyl-carrier protein] -> Hexanoyl-ACP (n-C6:0ACP) + NAD+ in the cytoplasm. enoyl-[acyl-carrier-protein] reductase (NADH) (n-C6:0) (EC 1.3.1.9), encoded by ERR2221299.contigs.RAST.CDS.1483.
- H+ + Hexanoyl-ACP (n-C6:0ACP) + Malonyl-[acyl-carrier protein] -> 3-Oxooctanoyl-[acyl-carrier protein] + acyl carrier protein + CO2 in the cytoplasm. 3-oxoacyl-[acyl-carrier-protein] synthase (n-C8:0) (EC 2.3.1.41), encoded by ERR2221299.contigs.RAST.CDS.1477 and (ERR2221299.contigs.RAST.CDS.1473 or ERR2221299.contigs.RAST.CDS.755).
- 3-Oxooctanoyl-[acyl-carrier protein] + H+ + NADPH <-> (R)-3-Hydroxyoctanoyl-[acyl-carrier protein] + NADP+ in the cytoplasm. 3-oxoacyl-[acyl-carrier-protein] reductase (n-C8:0) (EC 1.1.1.100), encoded by ERR2221299.contigs.RAST.CDS.1476 or ERR2221299.contigs.RAST.CDS.1535.
- 6-methyl-trans-hept-2-enoyl-ACP + H+ + NADH -> 6-methyl-heptanoyl-ACP + NAD+ in the cytoplasm. 6-methyl-trans-hept-2-enoyl-ACPNAD+ oxidoreductase (A-specific) (EC 1.3.1.9), encoded by ERR2221299.contigs.RAST.CDS.1483.
- 6-methyl-heptanoyl-ACP + H+ + Malonyl-[acyl-carrier protein] -> 8-methyl-3-oxo-nonanoyl-ACP + acyl carrier protein + CO2 in the cytoplasm. 6-methyl-heptanoyl-ACPmalonyl-[acyl-carrier-protein] C-acyltransferase (decarboxylating) (EC 2.3.1.41), encoded by ERR2221299.contigs.RAST.CDS.1477 and (ERR2221299.contigs.RAST.CDS.1473 or ERR2221299.contigs.RAST.CDS.755).
- 8-methyl-3-oxo-nonanoyl-ACP + H+ + NADPH <-> 8-methyl-3-hydroxy-nonanoyl-ACP + NADP+ in the cytoplasm. 8-methyl-3-oxo-nonanoyl-ACPNADP+ oxidoreductase (EC 1.1.1.100), encoded by ERR2221299.contigs.RAST.CDS.1535 or ERR2221299.contigs.RAST.CDS.1476.
- H+ + NADH + trans-Oct-2-enoyl-[acyl-carrier protein] -> NAD+ + Octanoyl-ACP (n-C8:0ACP) in the cytoplasm. enoyl-[acyl-carrier-protein] reductase (NADH) (n-C8:0) (EC 1.3.1.9), encoded by ERR2221299.contigs.RAST.CDS.1483.
- H+ + Malonyl-[acyl-carrier protein] + Octanoyl-ACP (n-C8:0ACP) -> 3-Oxodecanoyl-[acyl-carrier protein] + acyl carrier protein + CO2 in the cytoplasm. 3-oxoacyl-[acyl-carrier-protein] synthase (n-C10:0) (EC 2.3.1.41), encoded by (ERR2221299.contigs.RAST.CDS.1473 or ERR2221299.contigs.RAST.CDS.755) and ERR2221299.contigs.RAST.CDS.1477.
- 3-Oxodecanoyl-[acyl-carrier protein] + H+ + NADPH <-> (R)-3-Hydroxydecanoyl-[acyl-carrier protein] + NADP+ in the cytoplasm. 3-oxoacyl-[acyl-carrier-protein] reductase (n-C10:0) (EC 1.1.1.100), encoded by ERR2221299.contigs.RAST.CDS.1476 or ERR2221299.contigs.RAST.CDS.1535.
- 8-methyl-trans-non-2-enoyl-ACP + H+ + NADH -> 8-methyl-nonanoyl-ACP + NAD+ in the cytoplasm. 8-methyl-trans-non-2-enoyl-ACPNAD+ oxidoreductase (A-specific) (EC 1.3.1.9), encoded by ERR2221299.contigs.RAST.CDS.1483.
- 8-methyl-nonanoyl-ACP + H+ + Malonyl-[acyl-carrier protein] -> 10-methyl-3-oxo-undecanoyl-ACP + acyl carrier protein + CO2 in the cytoplasm. 8-methyl-nonanoyl-ACPmalonyl-[acyl-carrier-protein] C-acyltransferase (decarboxylating) (EC 2.3.1.41), encoded by (ERR2221299.contigs.RAST.CDS.755 or ERR2221299.contigs.RAST.CDS.1473) and ERR2221299.contigs.RAST.CDS.1477.
- 10-methyl-3-oxo-undecanoyl-ACP + H+ + NADPH <-> 10-methyl-3-hydroxy-undecanoyl-ACP + NADP+ in the cytoplasm. 10-methyl-3-oxo-undecanoyl-ACPNADP+ oxidoreductase (EC 1.1.1.100), encoded by ERR2221299.contigs.RAST.CDS.1535 or ERR2221299.contigs.RAST.CDS.1476.
- Acetyl-ACP + H+ + Malonyl-[acyl-carrier protein] -> acyl carrier protein + Acetoacetyl-ACP + CO2 in the cytoplasm. beta-ketoacyl-ACP synthase (EC 2.3.1.41), encoded by ERR2221299.contigs.RAST.CDS.1477 and (ERR2221299.contigs.RAST.CDS.755 or ERR2221299.contigs.RAST.CDS.1473).
- Acetoacetyl-ACP + H+ + NADPH <-> (3R)-3-Hydroxyacyl-[acyl-carrier protein] + NADP+ in the cytoplasm. 3-oxoacyl-[acyl-carrier-protein] reductase (n-C4:0) (EC 1.1.1.100), encoded by ERR2221299.contigs.RAST.CDS.1535 or ERR2221299.contigs.RAST.CDS.1476.
- Acetoacetyl-ACP + 23 H+ + 7 Malonyl-[acyl-carrier protein] + 16 NADPH -> 7 acyl carrier protein + 7 CO2 + 8 H2O + 16 NADP+ + Octadecanoyl-ACP (n-C18:0ACP) in the cytoplasm. Fatty acid biosynthesis (n-C18:0), no gene assigned.

Genes: ERR2221299.contigs.RAST.CDS.1476, ERR2221299.contigs.RAST.CDS.1535, ERR2221299.contigs.RAST.CDS.1473, ERR2221299.contigs.RAST.CDS.755, ERR2221299.contigs.RAST.CDS.1477, ERR2221299.contigs.RAST.CDS.1483

Subsystem: Fatty acid synthesis